methylerythritol phosphate pathway I

Organism: Anacardium occidentale
Source: CashewCyc enzyme list, placed on PMN pathways by enzyme name (computationally predicted pathway/genome database)

Identifier: NONMEVIPP-PWY
Synonyms: nonmevalonate isopentenyl diphosphate biosynthesis; methylerythritol phosphate degradation; MEP degradation; deoxyxylulose phosphate pathway; DOXP pathway; Rohmer pathway; isopentenyl diphosphate biosynthesis -- mevalonate-independent; nonmevalonate isoprenoid pathway; MEP pathway
Pathway class: Methylerythritol Phosphate Pathways
Part of: superpathway of geranylgeranyl diphosphate biosynthesis II (via MEP)
Linked pathways: 3-methylbut-3-en-1-yl diphosphate -> geranyl diphosphate biosynthesis -> Polyprenyl Biosynthesis; prenyl diphosphate -> geranyl diphosphate biosynthesis; D-glyceraldehyde 3-phosphate -> Glycolysis; pyruvate -> Glycolysis
Evidence in the reference record: experimental

Summary (from the reference record of this pathway):
General Information: The biosynthesis of isopentenyl diphosphate (IPP) occurs via two distinct routes: the mevalonate pathway I (MVA pathway) and the methylerythritol phosphate pathway I (MEP pathway, this pathway). In the former, IPP is synthesized from the condensation of three acetyl-CoA molecules; in contrast, in the MEP pathway IPP is synthesized via the condensation of pyruvate and D-glyceraldehyde 3-phosphate. For many years, the MVA pathway was considered to be the sole source of IPP in all living organisms, however, several inconsistencies led to the discovery of the MEP pathway in bacteria and plants. In plants the MVA pathway is located in the cytosol whilst the MEP pathway is found in plastids. In addition to the plastids of plants, the MEP pathway is present in many bacteria. However, it is not present in mammals.

Reactions in order:
1. H+ + pyruvate + D-glyceraldehyde 3-phosphate => 1-deoxy-D-xylulose 5-phosphate + CO2 (EC 2.2.1.7; DXS-RXN)
   enzyme: 1-deoxy-D-xylulose-5-phosphate synthase, encoded by Anaoc.0008s0574, Anaoc.0001s1434, Anaoc.0019s0904, Anaoc.0019s0196, Anaoc.0004s0062, Anaoc.0004s0063
2. 1-deoxy-D-xylulose 5-phosphate + NADPH + H+ => 2-C-methyl-D-erythritol 4-phosphate + NADP+ (EC 1.1.1.267; DXPREDISOM-RXN)
   enzyme: 1-deoxy-D-xylulose 5-phosphate reductoisomerase, encoded by Anaoc.0004s1850, Anaoc.0015s0343
3. H+ + 2-C-methyl-D-erythritol 4-phosphate + CTP => 4-(cytidine 5'-diphospho)-2-C-methyl-D-erythritol + diphosphate (EC 2.7.7.60; 2.7.7.60-RXN)
   enzyme: 2-C-methyl-D-erythritol 4-phosphate cytidylyltransferase, encoded by Anaoc.0707s0003, Anaoc.0003s0876, Anaoc.0021s0154
4. 4-(cytidine 5'-diphospho)-2-C-methyl-D-erythritol + ATP => H+ + 2-phospho-4-(cytidine 5'-diphospho)-2-C-methyl-D-erythritol + ADP (EC 2.7.1.148; 2.7.1.148-RXN)
   enzyme: 4-(cytidine 5'-diphospho)-2-C-methyl-D-erythritol kinase, encoded by Anaoc.0005s0913
5. 2-phospho-4-(cytidine 5'-diphospho)-2-C-methyl-D-erythritol => 2-C-methyl-D-erythritol-2,4-cyclodiphosphate + CMP (EC 4.6.1.12; RXN0-302)
   enzyme: 2-C-methyl-D-erythritol 2,4-cyclodiphosphate synthase, encoded by Anaoc.1098s0004, Anaoc.0015s0101, Anaoc.0004s2125
6. 2-C-methyl-D-erythritol-2,4-cyclodiphosphate + a reduced flavodoxin => (E)-4-hydroxy-3-methylbut-2-en-1-yl diphosphate + an oxidized flavodoxin + H2O + H+ (EC 1.17.7.3; RXN-15878)
   no enzyme is linked to this step in the database
7. (E)-4-hydroxy-3-methylbut-2-en-1-yl diphosphate + 2 reduced ferredoxin [iron-sulfur] cluster + 2 H+ => 3-methylbut-3-en-1-yl diphosphate + 2 oxidized ferredoxin [iron-sulfur] cluster + H2O (EC 1.17.7.4; ISPH2-RXN)
   enzyme: isopentenyl-diphosphate:NAD(P)+ oxidoreductase, encoded by Anaoc.0003s1497
8. 3-methylbut-3-en-1-yl diphosphate <=> prenyl diphosphate (EC 5.3.3.2; IPPISOM-RXN)
   enzyme: isopentenyl-diphosphate Delta-isomerase, encoded by Anaoc.0007s0949, Anaoc.1254s0003, Anaoc.0695s0005, Anaoc.0008s1218, Anaoc.0005s0186
9. (E)-4-hydroxy-3-methylbut-2-en-1-yl diphosphate + 2 reduced ferredoxin [iron-sulfur] cluster + 2 H+ => prenyl diphosphate + 2 oxidized ferredoxin [iron-sulfur] cluster + H2O (EC 1.17.7.4; RXN0-884)
   enzyme: dimethylallyl-diphosphate:NAD(P)+ oxidoreductase, encoded by Anaoc.0003s1497
   follows step 6

Genes (21): Anaoc.0008s0574, Anaoc.0001s1434, Anaoc.0019s0904, Anaoc.0019s0196, Anaoc.0004s0062, Anaoc.0004s0063, Anaoc.0004s1850, Anaoc.0015s0343, Anaoc.0707s0003, Anaoc.0003s0876, Anaoc.0021s0154, Anaoc.0005s0913, Anaoc.1098s0004, Anaoc.0015s0101, Anaoc.0004s2125, Anaoc.0003s1497, Anaoc.0007s0949, Anaoc.1254s0003, Anaoc.0695s0005, Anaoc.0008s1218, Anaoc.0005s0186
